# Carbohydrate metabolism > mannose metabolism

Organism: Olea europaea
Source: MapMan bin assignment (PLAZA 5.0)

Carbohydrate metabolism > mannose metabolism > phosphomannose isomerase (PMI) (3):
Oeu030789.1, Oeu039730.1, Oeu039731.1

Carbohydrate metabolism > mannose metabolism > phosphomannomutase (2):
Oeu031346.1, Oeu063595.1

Carbohydrate metabolism > mannose metabolism > aldose 6-phosphate reductase (2):
- Oeu002965.1
- Oeu060417.1

Carbohydrate metabolism > mannose metabolism > phosphosugar phosphatase (4):
Oeu028028.1, Oeu053050.1, Oeu024384.1, Oeu053052.1

Identifier: 3.6
Parent bin: Carbohydrate metabolism
Child terms with annotated genes: Carbohydrate metabolism > mannose metabolism > phosphomannose isomerase (PMI) (3); Carbohydrate metabolism > mannose metabolism > phosphomannomutase (2); Carbohydrate metabolism > mannose metabolism > aldose 6-phosphate reductase (2); Carbohydrate metabolism > mannose metabolism > phosphosugar phosphatase (4)
